Phosphatidylglycerol biosynthesis in Weizmannia acidilactici

Class: Phospholipid metabolism. Proteins placed by automatic annotation (unreviewed entries).

Sub-pathway: phosphatidylglycerol from CDP-diacylglycerol
Step 1 of 2: CDP-diacylglycerol--glycerol-3-phosphate 1-phosphatidyltransferase (EC 2.7.8.5). Genes: BpJC7_02790 (A0A5J4J211)
  a CDP-1,2-diacyl-sn-glycerol + sn-glycerol 3-phosphate = a 1,2-diacyl-sn-glycero-3-phospho-(1'-sn-glycero-3'-phosphate) + CMP + H(+) [RHEA:12593]
